Organism: Setaria viridis

Inferred computationally, by protein orthology, from the curated rice pathway; names of forms and residue numbers follow that pathway's proteins.

Steps in order:

1. L-Glu converts to NAcGlu
L-Glu + Ac-CoA → NAcGlu + CoA-SH
Location: plastid stroma
Catalysed by: LOC117839048, L-glutamate N-acetyltransferase activity, acting on acetyl-CoA as donor (EC 2.3.1.1)
Where:
  L-Glu = L-glutamate(1-)
  Ac-CoA = acetyl-CoA(4-)
  NAcGlu = N-acetyl-L-glutamic acid
  CoA-SH = coenzyme A(4-)
Followed by: step 2

2. Conversion of NAcGlu to N-acetylglutamyl phosphate
NAcGlu + ATP → N-acetylglutamyl-phosphate + ADP
Location: plastid stroma
Catalysed by: Acetylglutamate kinase, acetylglutamate kinase activity (EC 2.7.2.8)
Where:
  N-acetylglutamyl-phosphate = N-acetyl-L-gamma-glutamyl phosphate
  Acetylglutamate kinase = any of LOC117865379, LOC117862460
Followed by: step 3

3. Conversion of N-acetylglutamyl phosphate to N-acetyl-L-glutamate-5-semialdehyde
N-acetylglutamyl-phosphate + NADPH → N-acetyl-L-glutamate 5-semialdehyde + NADP+ + Pi
Location: plastid stroma
Catalysed by: LOC117839750, N-acetyl-gamma-glutamyl-phosphate reductase (NADP+) activity (EC 1.2.1.38)
Where:
  N-acetyl-L-glutamate 5-semialdehyde = 2-acetamido-5-oxopentanoic acid
Followed by: step 4

4. Conversion of L-Glu to N-acetyl-L-ornithine
L-Glu + N-acetyl-L-glutamate 5-semialdehyde → N-acetyl-L-ornithine + 2OG
Location: plastid stroma
Catalysed by: LOC117850888, aspartate-semialdehyde dehydrogenase (NADP+) activity (EC 1.2.1.11)
Where:
  N-acetyl-L-ornithine = N(2)-acetyl-L-ornithine
  2OG = 2-oxoglutarate(2-)
Followed by: step 5, step 6

5. Synthesis of L-Ornithine catalyzed by acetyltransferase
N-acetyl-L-ornithine + L-Glu → L-Orn + NAcGlu
Location: plastid stroma
Catalysed by: LOC117840639, L-glutamate N-acetyltransferase activity, acting on acetyl-L-ornithine as donor (EC 2.3.1.35)
Where:
  L-Orn = L-ornithinium(1+)
Followed by: step 7
Leads on, in another pathway, to: ornithine carbamoyltransferase; Ornithine carbamoyltransferase; ornithine carbamoyltransferase (L-ornithine to L-citrulline)

6. Synthesis of L-Ornithine catalyzed by deacetylase
N-acetyl-L-ornithine + H2O → L-Orn + CH3COO-
Location: plastid stroma
Catalysed by: LOC117833672, acetylornithine deacetylase activity (EC 3.5.1.16)
Where:
  CH3COO- = acetic acid
Followed by: step 7
Leads on, in another pathway, to: ornithine carbamoyltransferase; ornithine carbamoyltransferase (L-ornithine to L-citrulline)

7. Conversion of L-Ornithine to L-citrulline
L-Orn + CAP → L-Cit + Pi
Location: plastid stroma
Catalysed by: LOC117834744, ornithine carbamoyltransferase activity (EC 2.1.3.3)
Where:
  CAP = carbamoyl phosphate
  L-Cit = L-citrulline zwitterion
Follows, from another pathway: arginase
Followed by: step 8

8. Conversion of L-citrulline to L-argininosuccinate
L-Asp + L-Cit + ATP → N-(L-Arginino)succinate + PPi + adenosine 5'-monophosphate
Location: plastid stroma
Catalysed by: LOC117849928, argininosuccinate synthase activity (EC 6.3.4.5)
Where:
  L-Asp = L-aspartate(1-)
  N-(L-Arginino)succinate = (N(omega)-L-arginino)succinate(1-)

Genes (9): LOC117833672, LOC117834744, LOC117839048, LOC117839750, LOC117840639, LOC117849928, LOC117850888, LOC117862460, LOC117865379

Pathway: Arginine biosynthesis
Plant Reactome R-SVI-1119263; GO: obsolete L-arginine biosynthetic process via ornithine (GO:0042450)

Parent pathway: Amino acid biosynthesis